One subsystem of Leuconostoc mesenteroides subsp. suionicum strain LT-38 (Tjmoutinho/Lactobacillus), a genome-scale metabolic model of Leuconostoc suionicum: 3 reactions and 2 genes.
The model file names no subsystems; reactions are grouped by the subsystem or pathway that their identifiers have in BiGG, VMH, KEGG or MetaCyc, so a group may be only a fragment of its pathway.

1. rxn03366, EC 1.2.1.-
   H2O + NADP + 5-(2'-Formylethyl)-4,6-dihydroxypicolinate <=> NADPH + 2 H+ + 5-(2'-Carboxyethyl)-4,6-dihydroxypicolinate  (cytosol)
   Genes: 1511761_._4_._peg_._112

2. rxn03365, EC 1.2.1.-
   H2O + NAD + 5-(2'-Formylethyl)-4,6-dihydroxypicolinate <=> NADH + 2 H+ + 5-(2'-Carboxyethyl)-4,6-dihydroxypicolinate  (cytosol)
   Genes: 1511761_._4_._peg_._112

3. Indole-3-acetamide amidohydrolase, EC 3.5.1.4
   H2O + Indole-3-acetamide => NH3 + Indoleacetate  (cytosol)
   Genes: 1511761_._4_._peg_._277

Subsystem: Tryptophan metabolism